A KEGG organism pathway
Organism: Rhodoferax aquaticus (Prokaryotes > Bacteria > Betaproteobacteria > Rhodoferax)
Genes are placed on KEGG's reference pathway by orthology. The organism may not use every step.

Reactions:
- L-Asparagine => L-Aspartate. L-Asparagine + H2O <=> L-Aspartate + Ammonia (R00485, EC 3.5.1.1). Catalysed by L-asparaginase: EXZ61_07610.
- 3-Cyano-L-alanine => gamma-Glutamyl-beta-cyanoalanine. 3-Cyano-L-alanine + L-Glutamate <=> gamma-Glutamyl-beta-cyanoalanine + H2O (R03970, EC 2.3.2.2). Catalysed by gamma-glutamyltranspeptidase / glutathione hydrolase: ggt (EXZ61_19825).
- 3-Aminopropiononitrile => gamma-Glutamyl-beta-aminopropiononitrile. 3-Aminopropiononitrile + L-Glutamate <=> gamma-Glutamyl-beta-aminopropiononitrile + H2O (R03971, EC 2.3.2.2). Catalysed by gamma-glutamyltranspeptidase / glutathione hydrolase: ggt.
- Dhurrin => (S)-4-Hydroxymandelonitrile. Dhurrin + H2O <=> (S)-4-Hydroxymandelonitrile + beta-D-Glucose (R10035, EC 3.2.1.21). Catalysed by beta-glucosidase: EXZ61_11720, EXZ61_11725.
- Glycine <=> L-Serine. 5,10-Methylenetetrahydrofolate + Glycine + H2O <=> Tetrahydrofolate + L-Serine (R00945, EC 2.1.2.1). Catalysed by glycine hydroxymethyltransferase: EXZ61_08720, EXZ61_17735.
- Prunasin => Mandelonitrile. Prunasin + H2O <=> Mandelonitrile + D-Glucose (R02558, EC 3.2.1.21). Catalysed by beta-glucosidase: EXZ61_11720, EXZ61_11725.
- Amygdalin => Prunasin. Prunasin + D-Glucose <=> Amygdalin + H2O (R02985, EC 3.2.1.21). Catalysed by beta-glucosidase: EXZ61_11720, EXZ61_11725.
- Lotaustralin => (2R)-2-Hydroxy-2-methylbutanenitrile. Lotaustralin + H2O <=> (2R)-2-Hydroxy-2-methylbutanenitrile + beta-D-Glucose (R10039, EC 3.2.1.21). Catalysed by beta-glucosidase: EXZ61_11720, EXZ61_11725.
- Linamarin => Acetone cyanohydrin. Linamarin + H2O <=> Acetone cyanohydrin + beta-D-Glucose (R10040, EC 3.2.1.21). Catalysed by beta-glucosidase: EXZ61_11720, EXZ61_11725.

This pathway is Cyanoamino acid metabolism - Rhodoferax aquaticus.
KEGG pathway rhg00460
Class: Metabolism > Metabolism of other amino acids
